414765.3 (emmamglass/ProbioticsAndWomensHealth): Ascorbate and aldarate metabolism
Organism: Vibrio cidicii
4 reactions and 4 genes.
The model file names no subsystems; reactions are grouped by the subsystem or pathway that their identifiers have in BiGG, VMH, KEGG or MetaCyc, so a group may be only a fragment of its pathway.
The model names genes by KEGG entries, such as rht:NT26_1664. These are probably homologs, not this organism's own genes.

reaction | equation | compartment | EC | gene rule | PMID
rxn02122_c: D-Glucuronolactone:NAD+ oxidoreductase | Glucurone + 2 H2O + NAD ⇌ D-Glucarate + NADH + 3 H+ | cytosol | 1.2.1.3 | rht:NT26_1664 | -
rxn07490_c: L-Galactose:Nad+ 1-Oxidoreductase | L-Galactose + NAD ⇌ L-Galactono-1,4-lactone + NADH + H+ | cytosol | 1.1.1.122, 1.1.1.316 | alm:AO498_07250 | -
rxn07492_c: L-ascorbate 6-phosphate lactonase | L-Ascorbate 6-phosphate + H2O ⇌ 3-keto-L-gulonate-6-phosphate | cytosol | 3.1.1.- | vqi:CCZ37_18380 | -
rxn32924_c: L-Gulono-1,4-lactone lactonohydrolase | L-Gulonolactone + H2O ⇌ Gulonate + H+ | cytosol | 3.1.1.17, 3.1.1.25 | luo:HHL09_09095 | -